Organism: Oxynema acuminatum PCC 6304. Proteins placed by automatic annotation (unreviewed entries).

Member: acyl phosphate:glycerol-3-phosphate acyltransferase (EC 2.3.1.275). Genes: plsY (Oscil6304_4582, K9TPK0)
  an acyl phosphate + sn-glycerol 3-phosphate = a 1-acyl-sn-glycero-3-phosphate + phosphate [RHEA:34075]
Member: phosphate acyltransferase (EC 2.3.1.274). Genes: plsX (Oscil6304_4890, K9TPC8)
  a fatty acyl-[ACP] + phosphate = an acyl phosphate + holo-[ACP] [RHEA:42292]

Pathway: phospholipid metabolism (lipid metabolism) in Oxynema acuminatum PCC 6304.
